A KEGG organism pathway
Organism: Acidithiobacillus ferriphilus (Prokaryotes > Bacteria > other Pseudomonadota > Acidithiobacillus)
Derived from the reference map by orthology, which does not show that the pathway is active here.

Reactions
- Squalene <=> Diploptene (R07322, EC 5.4.99.17). Catalysed by squalene-hopene/tetraprenyl-beta-curcumene cyclase: shc (K1Y48_00780).
- Squalene => Diplopterol. Squalene + H2O <=> Diplopterol (R07323, EC 4.2.1.129). Catalysed by squalene-hopene/tetraprenyl-beta-curcumene cyclase: shc.

This pathway is Sesquiterpenoid and triterpenoid biosynthesis - Acidithiobacillus ferriphilus.
KEGG pathway afp00909
Class: Metabolism > Metabolism of terpenoids and polyketides

Sesquiterpenoids (C15 terpenoids) are a group of terpenoids consisting of three isoprene units. They are derive from farnesyl diphosphate (FPP) and can be cyclized to produce various skeletal structures. Sesquiterpenoid biosynthesis begins with the loss of diphosphate from FPP under the action of sesquiterpene synthesis enzymes, generating an allylic cation that is highly susceptible to intramolecular attacks. Cyclization of the farnesyl cation may take place onto either of the remaining double bonds with the result that 6-, 10-, or 11-membered rings may be formed. Many sesquiterpenoids have been isolated from plants, fungi, marine organisms, and Streptomyces species. This map shows a few examples of acyclic and cyclic sesquiterpenoids.
